UDP-alpha-D-glucuronate biosynthesis in Martelella radicis

Class: Nucleotide-sugar biosynthesis. Proteins placed by automatic annotation (unreviewed entries).

Sub-pathway: UDP-alpha-D-glucuronate from UDP-alpha-D-glucose
Step 1 of 1: UDP-glucose 6-dehydrogenase (EC 1.1.1.22). Genes: GGR30_001326 (A0A7W6KHX3), GGR30_002618 (A0A7W6KJW7)
  UDP-alpha-D-glucose + 2 NAD(+) + H2O = UDP-alpha-D-glucuronate + 2 NADH + 3 H(+) [RHEA:23596]
